Pantothenate and CoA biosynthesis - Cellulomonas iranensis
KEGG pathway cira00770
Organism: Cellulomonas iranensis (Prokaryotes > Bacteria > Actinomycetota > Cellulomonas)
Projected from a reference pathway through KEGG orthologs, so not all of it need apply to this organism.
Class: Metabolism > Metabolism of cofactors and vitamins

Pantothenate biosynthesis, valine/L-aspartate => pantothenate (module M00119, complete in this genome):
(1) L-Valine <=> 3-Methyl-2-oxobutanoic acid. L-Valine + 2-Oxoglutarate <=> 3-Methyl-2-oxobutanoic acid + L-Glutamate (R01214, EC 2.6.1.42). Catalysed by branched-chain amino acid aminotransferase: LFM56_09350, LFM56_12390.
(2) 3-Methyl-2-oxobutanoic acid => 2-Dehydropantoate. 5,10-Methylenetetrahydrofolate + 3-Methyl-2-oxobutanoic acid + H2O <=> Tetrahydrofolate + 2-Dehydropantoate (R01226, EC 2.1.2.11). Catalysed by 3-methyl-2-oxobutanoate hydroxymethyltransferase: panB (LFM56_07390).
(3) 2-Dehydropantoate <=> (R)-Pantoate. (R)-Pantoate + NADP+ <=> 2-Dehydropantoate + NADPH + H+ (R02472, EC 1.1.1.169). Catalysed by 2-dehydropantoate 2-reductase: LFM56_08820.
(4) New starting compound: L-Aspartate => beta-Alanine. L-Aspartate <=> beta-Alanine + CO2 (R00489, EC 4.1.1.11). Catalysed by aspartate 1-decarboxylase: LFM56_15285.
(5) (R)-Pantoate + beta-Alanine => Pantothenate. ATP + (R)-Pantoate + beta-Alanine <=> AMP + Diphosphate + Pantothenate (R02473, EC 6.3.2.1). Catalysed by pantoate--beta-alanine ligase: panC (LFM56_15290).

Coenzyme A biosynthesis, pantothenate => CoA (module M00120, complete in this genome):
(1) Pantothenate => D-4'-Phosphopantothenate. ATP + Pantothenate <=> ADP + D-4'-Phosphopantothenate (R03018, EC 2.7.1.33). Catalysed by type I pantothenate kinase: coaA (LFM56_04950).
(2) D-4'-Phosphopantothenate => (R)-4'-Phosphopantothenoyl-L-cysteine. CTP + D-4'-Phosphopantothenate + L-Cysteine <=> CMP + Diphosphate + (R)-4'-Phosphopantothenoyl-L-cysteine (R04231, EC 6.3.2.5). Catalysed by phosphopantothenoylcysteine decarboxylase / phosphopantothenate---cysteine ligase: coaBC (LFM56_08975).
(3) (R)-4'-Phosphopantothenoyl-L-cysteine => Pantetheine 4'-phosphate. (R)-4'-Phosphopantothenoyl-L-cysteine <=> Pantetheine 4'-phosphate + CO2 (R03269, EC 4.1.1.36). Catalysed by phosphopantothenoylcysteine decarboxylase / phosphopantothenate---cysteine ligase: coaBC.
(4) Pantetheine 4'-phosphate <=> Dephospho-CoA. ATP + Pantetheine 4'-phosphate <=> Diphosphate + Dephospho-CoA (R03035, EC 2.7.7.3). Catalysed by pantetheine-phosphate adenylyltransferase: coaD (LFM56_06610).
(5) Dephospho-CoA => CoA. ATP + Dephospho-CoA <=> ADP + CoA (R00130, EC 2.7.1.24). Catalysed by dephospho-CoA kinase: coaE (LFM56_08255).

Further reactions:
* CoA + Apo-[acyl-carrier protein] => Acyl-carrier protein + Adenosine 3',5'-bisphosphate. CoA + Apo-[acyl-carrier protein] <=> Adenosine 3',5'-bisphosphate + Acyl-carrier protein (R01625, EC 2.7.8.7). Catalysed by holo-[acyl-carrier protein] synthase: LFM56_04960.
* Pyruvate => (S)-2-Acetolactate. (S)-2-Acetolactate + CO2 <=> 2 Pyruvate (R00226, EC 2.2.1.6). Catalysed by acetolactate synthase I/II/III large subunit: LFM56_12415; acetolactate synthase I/III small subunit: ilvN (LFM56_12410).
* (S)-2-Acetolactate => (R)-2,3-Dihydroxy-3-methylbutanoate. (R)-2,3-Dihydroxy-3-methylbutanoate + NADP+ <=> (S)-2-Acetolactate + NADPH + H+ (R04439, EC 1.1.1.86). Catalysed by ketol-acid reductoisomerase: ilvC (LFM56_12405).
* (R)-2,3-Dihydroxy-3-methylbutanoate => 3-Methyl-2-oxobutanoic acid. (R)-2,3-Dihydroxy-3-methylbutanoate <=> 3-Methyl-2-oxobutanoic acid + H2O (R04441, EC 4.2.1.9). Catalysed by dihydroxy-acid dehydratase: ilvD (LFM56_12530), ilvD (LFM56_12535).
* Pantetheine => Pantetheine 4'-phosphate. ATP + Pantetheine <=> ADP + Pantetheine 4'-phosphate (R02971, EC 2.7.1.33). Catalysed by type I pantothenate kinase: coaA.
* N-((R)-Pantothenoyl)-L-cysteine => (R)-4'-Phosphopantothenoyl-L-cysteine. ATP + N-((R)-Pantothenoyl)-L-cysteine <=> ADP + (R)-4'-Phosphopantothenoyl-L-cysteine (R04391, EC 2.7.1.33). Catalysed by type I pantothenate kinase: coaA.

Modules complete in this genome:
* Valine/isoleucine biosynthesis, pyruvate => valine / 2-oxobutanoate => isoleucine (M00019)
* Pantothenate biosynthesis, valine/L-aspartate => pantothenate (M00119)
* Coenzyme A biosynthesis, pantothenate => CoA (M00120)
